MapMan bin: Vesicle trafficking > Golgi-ER retrograde trafficking > vesicle tethering > COG tethering complex > component COG2
Species: Miscanthus sinensis
Database: MapMan bin assignment (PLAZA 5.0)
Identifier: 22.2.3.1.2
Parent bin: Vesicle trafficking > Golgi-ER retrograde trafficking > vesicle tethering > COG tethering complex

Genes assigned to this bin (2):
- Misin01G006600
- Misin16G021300
